Organism: Fragaria vesca
Source: MapMan bin assignment (PLAZA 5.0)

Genes assigned to this bin (4):
FvH4_2g36300 FvH4_4g25400 FvH4_5g06570 FvH4_6g14570

MapMan bin: Protein modification > phosphorylation > CMGC protein kinase superfamily > protein kinase (CLK/LAMMER)
Identifier: 18.4.3.2
Parent bin: Protein modification > phosphorylation > CMGC protein kinase superfamily
